One subsystem of AGORA2 Clostridium tyrobutyricum UC7086, a genome-scale metabolic model of Clostridium tyrobutyricum UC7086, version 2.01: 5 reactions and 11 genes.

1. NADH:hydroxylamine oxidoreductase
   Water + Nicotinamide adenine dinucleotide + Ammonium ⇌ 2 proton + Hydroxylamine + Nicotinamide adenine dinucleotide - reduced  (cytosol)
   Genes: B380_RS0113660 or hcp or WP_017751687.1 or B380_RS0106565

2. Nitrogenase, EC 1.19.6.1
   16 ATP + 8 Reduced ferredoxin + 16 Water + 2 Nitrogen → 16 ADP + 8 Oxidized ferredoxin + 2 Hydrogen + 12 proton + 4 Ammonium + 16 hydrogenphosphate  (cytosol)
   Genes: (B380_RS0104920 or B380_RS0115320) or B380_RS0104915 or (B380_RS0104745 or B380_RS0104935)
   MetaNetX MNXR94074

3. nitrate reductase NADH, EC 1.7.1.1
   proton + Nicotinamide adenine dinucleotide - reduced + Nitrate → Water + Nicotinamide adenine dinucleotide + Nitrite  (cytosol)
   Genes: 1212547.3.2519_34.peg

4. Ferredoxin--nitrite reductase, irreversible
   6 Reduced ferredoxin + 4 proton + 2 Nitrite → 6 Oxidized ferredoxin + 4 Water + 2 Ammonium  (cytosol)
   Genes: WP_017753047.1

5. nitrate reductase NADPH, EC 1.7.1.3
   proton + Nicotinamide adenine dinucleotide phosphate - reduced + Nitrate → Water + Nicotinamide adenine dinucleotide phosphate + Nitrite  (cytosol)
   Genes: 1212547.3.2519_34.peg
   MetaNetX MNXR6576

Subsystem: Nitrogen metabolism